One subsystem of EMBL GEMs Carnobacterium inhibens subsp gilichinskyi WN1359, a genome-scale metabolic model of Carnobacterium inhibens subsp gilichinskyi WN1359: 19 reactions and 15 genes.
The model file names no subsystems; reactions are grouped by the subsystem or pathway that their identifiers have in BiGG, VMH, KEGG or MetaCyc, so a group may be only a fragment of its pathway.

1. Acetylornithine transaminase, EC 2.6.1.11
   N2-Acetyl-L-ornithine + 2-Oxoglutarate <-> N-Acetyl-L-glutamate 5-semialdehyde + L-Glutamate  (cytosol)
   Genes: WP_023176890.1

2. N-acetyl-g-glutamyl-phosphate reductase, EC 1.2.1.38
   N-Acetyl-L-glutamate 5-semialdehyde + NADP+ + Phosphate <-> N-Acetyl-L-glutamyl 5-phosphate + H+ + NADPH  (cytosol)
   Genes: WP_023176885.1

3. N-acetylglutamate synthase, EC 2.3.1.1
   Acetyl-CoA + L-Glutamate -> N-Acetyl-L-glutamate + CoA + H+  (cytosol)
   Genes: WP_023176887.1

4. Acetylglutamate kinase, EC 2.7.2.8
   N-Acetyl-L-glutamate + ATP -> N-Acetyl-L-glutamyl 5-phosphate + ADP  (cytosol)
   Genes: WP_023176888.1

5. Glutamate 5-kinase, EC 2.7.2.11
   ATP + L-Glutamate -> ADP + L-Glutamate 5-phosphate  (cytosol)
   Genes: WP_023176725.1

6. Glutamate-5-semialdehyde dehydrogenase, EC 1.2.1.41
   L-Glutamate 5-phosphate + H+ + NADPH -> L-Glutamate 5-semialdehyde + NADP+ + Phosphate  (cytosol)
   Genes: WP_023176724.1

7. L-glutamate 5-semialdehyde dehydratase (spontaneous)
   L-Glutamate 5-semialdehyde -> 1-Pyrroline-5-carboxylate + H+ + H2O  (cytosol)
   Genes: none (spontaneous)

8. Pyrroline-5-carboxylate reductase, EC 1.5.1.2
   1-Pyrroline-5-carboxylate + 2 H+ + NADPH -> NADP+ + L-Proline  (cytosol)
   Genes: WP_023176669.1

9. Pyrroline-5-carboxylate reductase(nadh), EC 1.5.99.8
   1-Pyrroline-5-carboxylate + 2 H+ + NADH -> NAD+ + L-Proline  (cytosol)
   Genes: WP_023176669.1

10. Carbamoyl-phosphate synthase (glutamine-hydrolysing), EC 6.3.5.5
   2 ATP + L-Glutamine + H2O + Bicarbonate -> 2 ADP + Carbamoyl phosphate + L-Glutamate + 2 H+ + Phosphate  (cytosol)
   Genes: WP_023177974.1 and WP_023177975.1

11. Ornithine carbamoyltransferase, EC 2.1.3.3
   Carbamoyl phosphate + Ornithine <-> L-Citrulline + H+ + Phosphate  (cytosol)
   Genes: WP_023176892.1 or WP_023178982.1

12. Argininosuccinate synthase, EC 6.3.4.5
   L-Aspartate + ATP + L-Citrulline -> AMP + N(omega)-(L-Arginino)succinate + H+ + Diphosphate  (cytosol)
   Genes: WP_023177811.1

13. Argininosuccinate lyase, EC 4.3.2.1
   N(omega)-(L-Arginino)succinate <-> L-Arginine + Fumarate  (cytosol)
   Genes: WP_023177812.1

14. Ornithine transaminase, EC 2.6.1.13
   2-Oxoglutarate + Ornithine -> L-Glutamate + L-Glutamate 5-semialdehyde  (cytosol)
   Genes: WP_023176890.1

15. Putrescine Transaminase, EC 2.6.1.82
   2-Oxoglutarate + Putrescine -> 4-Aminobutanal + L-Glutamate  (cytosol)

16. Aminobutyraldehyde dehydrogenase, EC 1.2.1.3
   4-Aminobutanal + H2O + NAD+ -> 4-Aminobutanoate + 2 H+ + NADH  (cytosol)
   Genes: WP_023178927.1

17. 4-aminobutyrate transaminase, EC 2.6.1.19
   4-Aminobutanoate + 2-Oxoglutarate -> L-Glutamate + Succinic semialdehyde  (cytosol)
   Genes: WP_023176890.1

18. Succinate-semialdehyde dehydrogenase (NAD), EC 1.2.1.24
   H2O + NAD+ + Succinic semialdehyde -> 2 H+ + NADH + Succinate  (cytosol)
   Genes: WP_081701932.1

19. Succinate-semialdehyde dehydrogenase (NADP), EC 1.2.1.79
   H2O + NADP+ + Succinic semialdehyde -> 2 H+ + NADPH + Succinate  (cytosol)
   Genes: WP_081701932.1

Subsystem: Arginine and proline metabolism